Base excision repair - Reinekea forsetii
KEGG pathway rfo03410
Organism: Reinekea forsetii (Prokaryotes > Bacteria > other Gammaproteobacteria > Reinekea)
Projected from a reference pathway through KEGG orthologs, so not all of it need apply to this organism.
Class: Genetic Information Processing > Replication and repair

[Genes]
  REIFOR_01427: endonuclease III [K10773; EC 3.2.2.-, 4.2.99.18]
  REIFOR_01091: uracil-DNA glycosylase [K03648; EC 3.2.2.27]
  REIFOR_02719: A/G-specific adenine glycosylase [K03575; EC 3.2.2.31]
  REIFOR_03299: 5-hydroxymethyluracil DNA glycosylase [K10563; EC 3.2.2.23, 4.2.99.18]
  REIFOR_02414: DNA-3-methyladenine glycosylase [K01246; EC 3.2.2.20]
  REIFOR_01605: exodeoxyribonuclease III [K01142; EC 3.1.11.2]
  REIFOR_00175: endonuclease/exonuclease/phosphatase family protein [K01142; EC 3.1.11.2]
  REIFOR_02881: DNA polymerase I [K02335; EC 2.7.7.7]
  recJ (REIFOR_02199): single-stranded-DNA-specific exonuclease RecJ [K07462; EC 3.1.-.-]
  ligA (REIFOR_02002): NAD-dependent DNA ligase LigA [K01972; EC 6.5.1.2]
